Organism: Acinetobacter tjernbergiae DSM 14971 = CIP 107465. Proteins placed by automatic annotation (unreviewed entries).

Member: glycerol-3-phosphate dehydrogenase [NAD(P)(+)] (EC 1.1.1.94); glycerol-3-phosphate dehydrogenase (NAD(+)) (EC 1.1.1.8). Genes: gpsA (F990_00721, V2UQD3)
  sn-glycerol 3-phosphate + NAD(+) = dihydroxyacetone phosphate + NADH + H(+) [RHEA:11092]
  sn-glycerol 3-phosphate + NADP(+) = dihydroxyacetone phosphate + NADPH + H(+) [RHEA:11096]

Pathway: glycerophospholipid metabolism (membrane lipid metabolism) in Acinetobacter tjernbergiae DSM 14971 = CIP 107465.
